6-gingerol analog biosynthesis (engineered)

Organism: Zea mays Ky21
Source: MaizeGDB_E2P2_Ky21 E2P2 pathway table (computationally predicted pathway/genome database)

Steps:
1. octanoate + ATP + coenzyme A => octanoyl-CoA + AMP + diphosphate (EC 6.2.1.3; R223-RXN)
   enzyme: long-chain-fatty-acid--CoA ligase, encoded by Zm00031ab085980, Zm00031ab097610, Zm00031ab123030, Zm00031ab157810, Zm00031ab162380, Zm00031ab162540, Zm00031ab163890, Zm00031ab175000, Zm00031ab203730, Zm00031ab204390, Zm00031ab208830, Zm00031ab209880, Zm00031ab391110, Zm00031ab421710, Zm00031ab424820, Zm00031ab434620, Zm00031ab452000
2. octanoyl-CoA + dioxygen => (2E)-oct-2-enoyl-CoA + hydrogen peroxide (EC 1.3.3.6; RXN-12669)
   enzyme: acyl-CoA oxidase, encoded by Zm00031ab017590, Zm00031ab086280, Zm00031ab127690, Zm00031ab153270, Zm00031ab173510, Zm00031ab176310, Zm00031ab208020, Zm00031ab270640, Zm00031ab279980, Zm00031ab292980, Zm00031ab390620, Zm00031ab394340, Zm00031ab440050
3. (2E)-oct-2-enoyl-CoA + H2O => (R)-3-hydroxyoctanoyl-CoA (EC 4.2.1.119; RXN-14276)
   enzyme: enoyl-CoA hydratase 2, encoded by Zm00031ab092310, Zm00031ab108170, Zm00031ab177370, Zm00031ab209090, Zm00031ab220140, Zm00031ab334410, Zm00031ab387760
4. (R)-3-hydroxyoctanoyl-CoA + NAD+ => 3-oxooctanoyl-CoA + NADH + H+ (EC 1.1.1; RXN-14275)
   no enzyme is linked to this step in the database
5. 4-coumarate + coenzyme A + ATP => (E)-4-coumaroyl-CoA + AMP + diphosphate (EC 6.2.1.12; 4-COUMARATE--COA-LIGASE-RXN)
   enzyme: 4-coumarate--CoA ligase, encoded by Zm00031ab002700, Zm00031ab004620, Zm00031ab042440, Zm00031ab050870, Zm00031ab184900, Zm00031ab195210, Zm00031ab243290, Zm00031ab310360, Zm00031ab404810, Zm00031ab420000
6. (E)-4-coumaroyl-CoA + 3-oxooctanoyl-CoA + H2O => 4-coumaroylhexanoylmethane + 2 coenzyme A + CO2 (EC 2.3.1.-; RXN-12668)
   no enzyme is linked to this step in the database

Genes (47): Zm00031ab085980, Zm00031ab097610, Zm00031ab123030, Zm00031ab157810, Zm00031ab162380, Zm00031ab162540, Zm00031ab163890, Zm00031ab175000, Zm00031ab203730, Zm00031ab204390, Zm00031ab208830, Zm00031ab209880, Zm00031ab391110, Zm00031ab421710, Zm00031ab424820, Zm00031ab434620, Zm00031ab452000, Zm00031ab017590, Zm00031ab086280, Zm00031ab127690, Zm00031ab153270, Zm00031ab173510, Zm00031ab176310, Zm00031ab208020, Zm00031ab270640, Zm00031ab279980, Zm00031ab292980, Zm00031ab390620, Zm00031ab394340, Zm00031ab440050, Zm00031ab092310, Zm00031ab108170, Zm00031ab177370, Zm00031ab209090, Zm00031ab220140, Zm00031ab334410, Zm00031ab387760, Zm00031ab002700, Zm00031ab004620, Zm00031ab042440, Zm00031ab050870, Zm00031ab184900, Zm00031ab195210, Zm00031ab243290, Zm00031ab310360, Zm00031ab404810, Zm00031ab420000

Identifier: PWY-6920
Pathway class: Secondary Metabolite Biosynthesis
References: PMID 20836112, 16890967, 20836122

Summary (from the reference record of this pathway):
Ginger (Zingiber officinale) and turmeric (Curcuma longa) both belong to the ginger family (Zingiberaceae). They accumulate bioactive compounds in their rhizomes, gingerols in ginger and curcuminoids in turmeric [PMID 16890967]. Gingerols such as 6-gingerol, 6-dehydrogingerdione and 6-shogaol are known to have enormous human health beneficial effects, most notably anticancer. Gingerol biosynthesis is thus a highly desired target for bioengineer. However, the biosynthesis pathway of gingerols in planta is not fully understood [PMID 20836122, 16890967]. Recently, a combinatory pathway was successfully constructed and expressed in E. coli [PMID 20836122]. The system was composed of: 1) A short chain fatty acid CoA ligase from rice that efficiently converted octanoate, supplied in the medium, to octanoyl-CoA. 2) A portion of the beta oxidation pathway from yeast that included Pox1p (acyl-CoA oxidase) and Fox2p (bifunctional with 2-enoyl-CoA hydratase and 3S-hydroxyacyl-CoA dehydrogenase activities). This beta oxidation system converted octanoyl-CoA to its corresponding 3-oxoacyl-CoA, 3-oxooctanoyl-CoA. The yeast enzymes were chosen because of the bi-functional enzyme encoded by Fox2p so that only two enzymes, instead of three, are needed in the overall conversion. 3-oxoacyl-CoA thiolase was not over-expressed in this system so that over-produced 3-oxooctanoyl-CoA was not further metabolized via the rest of beta oxidation pathway. 3) A 4-coumarate CoA ligase from Lithospermum erythrorhizon that converted p-coumarate to p-coumaroyl-CoA. 4) And finally, a curcuminoid synthase (CUS) from rice that can effectively condense p-coumaroyl-CoA with 3-oxooctanoyl-CoA to form p-coumaroylhexanoylmethane, an analog of 6-dehydrogingerdione and 6-gingerol. The physiological role of the rice CUS in rice plants is unclear. Rice does not produce gingerols nor curcuminoids. Although several CUS have been identified from the curcuminoid-producing plant Curcuma longa [PMID 19622354, 19258320], it is not clear whether they have the same enzyme activity as the rice CUS in forming gingerol analogs. Gingerol synthase has not yet been identified in ginger [PMID 16890967]. The highest yield of p-coumaroylhexanoylmethane in the E. coli expression system was 84 mg/L.
